2-oxoisovalerate decarboxylation to isobutanoyl-CoA

Organism: Manihot esculenta
Source: CassavaCyc enzyme list, placed on PMN pathways by enzyme name (computationally predicted pathway/genome database)

Steps:
1. 3-methyl-2-oxobutanoate + a [BCAA dehydrogenase E2 protein] N6-lipoyl-L-lysine + H+ => an [apo BCAA dehydrogenase E2 protein] N6-S-[2-methylpropanoyl]dihydrolipoyl-L-lysine + CO2 (EC 1.2.4.4; 1.2.4.4-RXN)
   enzyme: 3-methyl-2-oxobutanoate dehydrogenase, encoded by Manes.15G110600, Manes.02G172400, Manes.06G007550, Manes.12G156700, Manes.03G209100, Manes.14G169300, Manes.14G170700
   follows step 3
2. an [apo BCAA dehydrogenase E2 protein] N6-S-[2-methylpropanoyl]dihydrolipoyl-L-lysine + coenzyme A => isobutanoyl-CoA + an [apo BCAA dehydrogenase E2 protein] N6-dihydrolipoyl-L-lysine (EC 2.3.1.168; 2.3.1.168-RXN)
   enzyme: dihydrolipoyllysine-residue (2-methylpropanoyl)transferase, encoded by Manes.03G198100
3. an [apo BCAA dehydrogenase E2 protein] N6-dihydrolipoyl-L-lysine + NAD+ <=> a [BCAA dehydrogenase E2 protein] N6-lipoyl-L-lysine + NADH + H+ (EC 1.8.1.4; RXN-7719)
   enzyme: dihydrolipoamide dehydrogenase, encoded by Manes.03G202500, Manes.03G209100, Manes.15G005700

Genes (10): Manes.15G110600, Manes.02G172400, Manes.06G007550, Manes.12G156700, Manes.03G209100, Manes.14G169300, Manes.14G170700, Manes.03G198100, Manes.03G202500, Manes.15G005700

Identifier: PWY-5046
Synonyms: branched-chain α-keto acid dehydrogenase system; branched-chain α-keto acid dehydrogenase complex; branched-chain 2-oxo acid dehydrogenase complex; branched-chain 2-oxo acid dehydrogenase system
Pathway class: Respiration
Evidence in the reference record: computational

Summary (from the reference record of this pathway):
General information: Branched-chain α-keto acid dehydrogenase, also known as BCKDH, is a mitochondrial multienzyme complex that catalyzes the oxidative decarboxylation of branched-chain α-keto acids, which are the result of the deamination of branched-chain amino acids, such as L-leucine, L-isoleucine and L-valine (see superpathway of leucine, valine, and isoleucine biosynthesis). BCKDH is composed of three catalytic units: (i) a branched-chain α-keto acid decarboxylase, also refered to as E1 subunit (EC 1.2.4.4). This subunit is itself composed of two types of subunits: E1α and E1β; (ii) a dihydrolipoyl transacylase, E2 (EC 2.3.1.168), which was shown to form a 24-mer core with octagonal symmetry [PMID 10933498]; and (iii) a dihydrolipoyl dehydrogenase E3 (EC 1.8.1.4).
